A KEGG organism pathway
Organism: Sorex araneus (European shrew) (Eukaryotes > Animals > Mammals > Eulipotyphla)
Genes are placed on KEGG's reference pathway by orthology. The organism may not use every step.

Interactions and regulation (reference wiring, genes placed by orthology):
- LAMC3 group (LAMC3, LAMB4, LAMA1, LAMA2, LAMA3, LAMA5, LAMA4, LAMB1, LAMB2, LAMB3, LAMC1) activates the complex of ITGB1 + ITGA3.
- VCAM1 activates the complex of ITGA9 + ITGB1.
- FN1 activates the complex of ITGB1 + ITGA5.
- FN1 activates the complex of ITGAV + ITGB1.
- COL1A2 group (COL1A2, COL1A1, COL2A1, COL4A5, COL4A6, COL4A4, COL4A3, COL4A2, COL4A1, COL6A2, COL6A1, COL6A6, COL6A5, COL6A3, COL9A1, COL9A2, COL9A3, 101554454 [COL6A]) activates the complex of ITGB1 + ITGA1.
- LAMC3 group activates the complex of ITGB1 + ITGA1.
- COL1A2 group activates the complex of ITGA2 + ITGB1.
- LAMC3 group activates the complex of ITGA2 + ITGB1.
- CHAD activates the complex of ITGA2 + ITGB1.
- RELN activates the complex of ITGB1 + ITGA3.
- THBS4 group (THBS4, COMP, THBS2, THBS3, THBS1) activates the complex of ITGB1 + ITGA3.
- LAMC3 group activates the complex of ITGB1 + ITGA6.
- SPP1 activates the complex of ITGA9 + ITGB1.
- TNC group (TNC, TNXB, TNR, TNN) activates the complex of ITGA9 + ITGB1.
- VCAM1 activates the complex of ITGB1 + ITGA4.
- ICAM4 activates the complex of ITGB1 + ITGA4.
- MADCAM1 activates the complex of ITGB1 + ITGA4.
- CDH1 activates the complex of ITGAE + ITGB7.
- ICAM1 group (ICAM1, ICAM2, ICAM3, ICAM4) activates the complex of ITGAL + ITGB2.
- C3/101550987 [C3] activates the complex of ITGAM + ITGB2.
- ICAM1/ICAM4 activates the complex of ITGAM + ITGB2.
- FGA group (FGA, FGB, FGG, 101541071 [FGG]) activates the complex of ITGAM + ITGB2.
- FN1 activates the complex of ITGA8 + ITGB1.
- VTN activates the complex of ITGA8 + ITGB1.
- TNC group activates the complex of ITGA8 + ITGB1.
- FBN1 activates the complex of ITGB1 + ITGA5.
- DSPP activates the complex of ITGB1 + ITGA5.
- SPP1 activates the complex of ITGB1 + ITGA5.
- THBS4 group activates the complex of ITGB1 + ITGA5.
- SPP1 activates the complex of ITGAV + ITGB1.
- VTN activates the complex of ITGAV + ITGB1.
- VTN activates the complex of ITGAV + ITGB3.
- FN1 activates the complex of ITGAV + ITGB3.
- VWF activates the complex of ITGAV + ITGB3.
- SPP1 activates the complex of ITGAV + ITGB3.
- COL1A2 group activates the complex of ITGA10 + ITGB1.
- COL1A2 group activates the complex of ITGA11 + ITGB1.
- LAMC3 group activates the complex of ITGB1 + ITGA7.
- LAMC3 group activates the complex of ITGA6 + ITGB4.
- FN1 activates the complex of ITGA4 + ITGB7.
- FN1 activates the complex of ITGB1 + ITGA4.
- SPP1 activates the complex of ITGB1 + ITGA4.
- THBS4 group activates the complex of ITGB1 + ITGA4.
- MADCAM1 activates the complex of ITGA4 + ITGB7.
- VCAM1 activates the complex of ITGA4 + ITGB7.
- C3/101550987 [C3] activates the complex of ITGAX + ITGB2.
- ICAM1/ICAM4 activates the complex of ITGAX + ITGB2.
- FGA group activates the complex of ITGAX + ITGB2.
- ICAM3 activates ITGB2.
- VCAM1 activates ITGB2.
- FGA group activates ITGB2.
- The complex of NPNT + FREM2 + FRAS1 activates the complex of ITGA8 + ITGB1.
- FN1 activates the complex of ITGA2B + ITGB3.
- VWF activates the complex of ITGA2B + ITGB3.
- THBS4 group activates the complex of ITGA2B + ITGB3.
- FGA group activates the complex of ITGA2B + ITGB3.
- THBS4 group activates the complex of ITGAV + ITGB3.
- VTN activates the complex of ITGAV + ITGB5.
- IBSP activates the complex of ITGAV + ITGB5.
- SPP1 activates the complex of ITGAV + ITGB5.
- DMP1 activates the complex of ITGAV + ITGB3.
- FGA group activates the complex of ITGAV + ITGB3.
- TGFB1 activates the complex of ITGAV + ITGB5.
- SPP1 activates the complex of ITGA4 + ITGB7.
- FN1 activates ITGB2.
- VTN activates the complex of ITGA2B + ITGB3.
- FN1 activates the complex of ITGB6 + ITGAV.
- TNC group activates the complex of ITGB6 + ITGAV.
- FN1 activates the complex of ITGB8 + ITGAV.
- DSPP activates the complex of ITGB6 + ITGAV.
- TGFB1 activates the complex of ITGB6 + ITGAV.
- TGFB1 activates the complex of ITGB8 + ITGAV.
- CHAD group (LAMC3, CHAD, COL1A2, COL1A1, COL2A1, COL4A5, COL4A6, COL4A4, COL4A3, COL4A2, COL4A1, COL6A2, COL6A1, COL6A6, COL6A5, COL6A3, COL9A1, COL9A2, COL9A3, THBS4, COMP, THBS2, THBS3, FREM2, DMP1, DSPP, FBN1, FGA, FGB, FGG, LAMB4, FN1, NPNT, LAMA1, LAMA2, TNC, TNXB, TNR, TNN, IBSP, ICAM1, ICAM2, ICAM3, ICAM4, LAMA3, LAMA5, LAMA4, LAMB1, LAMB2, LAMB3, LAMC1, RELN, SPP1, TGFB1, THBS1, C3, VCAM1, VTN, VWF, FRAS1, MADCAM1, CDH1, 101554454 [COL6A], 101541071 [FGG], 101550987 [C3]) activates the complex of ITGB1 group (ITGB1, ITGB2, ITGB3, ITGB4, ITGB5, ITGB6, ITGB7, ITGB8) + ITGA11 group (ITGA11, ITGA6, ITGA1, ITGA2, ITGA2B, ITGA3, ITGA4, ITGA5, ITGA7, ITGA9, ITGAE, ITGAL, ITGAM, ITGAV, ITGAX, ITGA10, ITGA8).
- The complex of ITGB1 group + ITGA11 group activates FLNA/FLNB, TLN2/TLN1, VCL, PXN, ACTN4/ACTN1, FERMT2/FERMT1/FERMT3, the complex of PARVB/PARVG/PARVA + LIMS1/LIMS2 + ILK, PTK2 and SRC.
- PXN activates ACTB group (ACTB, ACTG1, 101545833 [ACTB_G1], 101548998 [ACTB_G1]).
- VCL activates ACTB group.
- TLN2/TLN1 activates ACTB group.
- FLNA/FLNB activates ACTB group.
- The complex of PARVB/PARVG/PARVA + LIMS1/LIMS2 + ILK activates ACTB group and ARHGEF6.
- ARHGEF6 activates RAC1/RAC2/RAC3 and CDC42.
- CDC42 indirectly activates ACTB group.
- RAC1/RAC2/RAC3 indirectly activates ACTB group.
- ACTN4/ACTN1 activates ACTB group.
- SRC activates PIK3R2 group (PIK3R2, PIK3R1, PIK3R3, PIK3CB, PIK3CD, PIK3CA).
- PIK3R2 group indirectly activates AKT1/AKT3/AKT2.
- AKT1/AKT3/AKT2 activates MTOR by phosphorylation.
- PTK2 activates PIK3R2 group.
- ILK inhibits GSK3B by phosphorylation.
- ILK activates AKT1/AKT3/AKT2 by phosphorylation.
- GSK3B inhibits CTNNB1 by phosphorylation.
- CTNNB1 indirectly activates CCND1/CCND2/CCND3.
- EGF group (EGF, VEGFC, VEGFD, HGF, IGF1, PDGFA, PDGFB, PGF, PDGFC, PDGFD, VEGFA, VEGFB) activates EGFR group (EGFR, ERBB2, FLT1, FLT4, IGF1R, KDR, MET, PDGFRA, PDGFRB).
- EGFR group binds NCK2.
- NCK2 binds LIMS1/LIMS2.

Genes:
- PIK3CB (101542917): phosphatidylinositol 4,5-bisphosphate 3-kinase catalytic subunit beta isoform isoform X1 [K00922; EC 2.7.1.153]
- PIK3CD (101548304): phosphatidylinositol 4,5-bisphosphate 3-kinase catalytic subunit delta isoform [K00922; EC 2.7.1.153]
- PIK3CA (101556597): phosphatidylinositol 4,5-bisphosphate 3-kinase catalytic subunit alpha isoform [K00922; EC 2.7.1.153]
- CTNNB1 (101538379): catenin beta-1 [K02105]
- PIK3R2 (101540938): phosphatidylinositol 3-kinase regulatory subunit beta [K02649]
- PIK3R1 (101541868): phosphatidylinositol 3-kinase regulatory subunit alpha isoform X1 [K02649]
- PIK3R3 (101547106): phosphatidylinositol 3-kinase regulatory subunit gamma isoform X1 [K02649]
- GSK3B (101536841): glycogen synthase kinase-3 beta isoform X1 [K03083; EC 2.7.11.26]
- VWF (101540741): von Willebrand factor [K03900]
- FGA (101541333): fibrinogen alpha chain [K03903]
- FGB (101541948): fibrinogen beta chain [K03904]
- 101541071: fibrinogen gamma chain-like [K03905]
- FGG (101541690): fibrinogen gamma chain [K03905]
- C3 (101550718): complement C3 [K03990]
- 101550987: complement C3-like [K03990]
- EGF (101541792): pro-epidermal growth factor [K04357]
- PDGFA (101545086): platelet-derived growth factor subunit A [K04359]
- EGFR (101552863): epidermal growth factor receptor [K04361; EC 2.7.10.1]
- PDGFRA (101539850): platelet-derived growth factor receptor alpha [K04363; EC 2.7.10.1]
- RAC1 (101557373): ras-related C3 botulinum toxin substrate 1 [K04392]
- CDC42 (101540617): cell division control protein 42 homolog isoform X1 [K04393]
- FLNA (101546274): LOW QUALITY PROTEIN: filamin-A [K04437]
- AKT1 (101543096): RAC-alpha serine/threonine-protein kinase isoform X1 [K04456; EC 2.7.11.1]
- AKT3 (101543371): RAC-gamma serine/threonine-protein kinase isoform X1 [K04456; EC 2.7.11.1]
- AKT2 (101559009): RAC-beta serine/threonine-protein kinase isoform X2 [K04456; EC 2.7.11.1]
- CCND1 (101555422): G1/S-specific cyclin-D1 [K04503]
- THBS4 (101546221): thrombospondin-4 [K04659]
- COMP (101547620): cartilage oligomeric matrix protein [K04659]
- THBS2 (101548521): thrombospondin-2 [K04659]
- THBS3 (101557016): thrombospondin-3 isoform X1 [K04659]
- ERBB2 (101540816): receptor tyrosine-protein kinase erbB-2 [K05083; EC 2.7.10.1]
- IGF1R (101549049): insulin-like growth factor 1 receptor [K05087; EC 2.7.10.1]
- PDGFRB (101540263): platelet-derived growth factor receptor beta [K05089; EC 2.7.10.1]
- FLT1 (101544502): vascular endothelial growth factor receptor 1 [K05096; EC 2.7.10.1]
- FLT4 (101549127): vascular endothelial growth factor receptor 3 [K05097; EC 2.7.10.1]
- KDR (101547149): vascular endothelial growth factor receptor 2 [K05098; EC 2.7.10.1]
- MET (101552331): hepatocyte growth factor receptor isoform X1 [K05099; EC 2.7.10.1]
- VEGFA (101548477): vascular endothelial growth factor A isoform X3 [K05448]
- VEGFC (101539272): vascular endothelial growth factor C [K05449]
- VEGFD (101552026): vascular endothelial growth factor D [K05449]
- PDGFC (101538791): platelet-derived growth factor C [K05450]
- PDGFD (101543883): platelet-derived growth factor D isoform X1 [K05450]
- IGF1 (101554190): insulin-like growth factor I isoform X4 [K05459]
- HGF (101546946): hepatocyte growth factor isoform X1 [K05460]
- LAMC1 (101547700): laminin, gamma 1 [K05635]
- LAMB1 (101537613): laminin subunit beta-1 [K05636]
- LAMA1 (101537837): laminin subunit alpha-1 [K05637]
- LAMA2 (101555992): laminin subunit alpha-2 [K05637]
- CDH1 (101547461): cadherin-1 [K05689]
- ACTB (101544993): actin, cytoplasmic 1 isoform X1 [K05692]
- 101545833: actin, cytoplasmic 2-like [K05692]
- 101548998: actin-5C-like [K05692]
- ACTG1 (101557116): actin, cytoplasmic 2 [K05692]
- ACTN4 (101549420): LOW QUALITY PROTEIN: alpha-actinin-4 [K05699]
- ACTN1 (101549558): alpha-actinin-1 isoform X2 [K05699]
- VCL (101555310): LOW QUALITY PROTEIN: vinculin [K05700]
- SRC (101559065): proto-oncogene tyrosine-protein kinase Src isoform X2 [K05704; EC 2.7.10.2]
- FN1 (101549777): fibronectin [K05717]
- ITGAL (101541898): integrin alpha-L [K05718]
- ITGB1 (101540720): integrin beta-1 [K05719]
- PTK2 (101540332): focal adhesion kinase 1 [K05725; EC 2.7.10.2]
- ARHGEF6 (101551817): rho guanine nucleotide exchange factor 6 [K05729]
- PXN (101540304): paxillin [K05760]
- COL1A2 (101537258): collagen alpha-2(I) chain [K06236]
- COL1A1 (101547414): collagen alpha-1(I) chain [K06236]
- COL4A5 (101540808): collagen alpha-5(IV) chain [K06237]
- COL4A6 (101541335): collagen alpha-6(IV) chain [K06237]
- COL4A4 (101543125): collagen alpha-4(IV) chain [K06237]
- COL4A3 (101543392): collagen alpha-3(IV) chain [K06237]
- COL4A2 (101551980): collagen alpha-2(IV) chain [K06237]
- COL4A1 (101552244): collagen alpha-1(IV) chain [K06237]
- COL6A2 (101537888): collagen alpha-2(VI) chain isoform X1 [K06238]
- COL6A1 (101538317): collagen alpha-1(VI) chain [K06238]
- COL6A6 (101553931): collagen alpha-6(VI) chain [K06238]
- COL6A5 (101554198): LOW QUALITY PROTEIN: collagen alpha-5(VI) chain [K06238]
- 101554454: collagen alpha-4(VI) chain-like [K06238]
- COL6A3 (101558515): collagen alpha-3(VI) chain [K06238]
- LAMA3 (101543985): laminin subunit alpha-3 [K06240]
- LAMA5 (101550991): laminin subunit alpha-5 [K06240]
- LAMA4 (101537541): laminin subunit alpha-4 [K06241]
- LAMB2 (101537850): laminin subunit beta-2 [K06243]
- LAMB3 (101551415): laminin subunit beta-3 [K06244]
- LAMB4 (101559369): laminin subunit beta-4 [K06245]
- LAMC3 (101538549): laminin subunit gamma-3 [K06247]
- CHAD (101546635): chondroadherin [K06248]
- RELN (101542378): reelin [K06249; EC 3.4.21.-]
- SPP1 (101545777): secreted phosphoprotein 1 [K06250]
- VTN (101554648): vitronectin [K06251]
- TNC (101538828): tenascin [K06252]
- TNXB (101550647): tenascin [K06252]
- TNR (101555402): tenascin [K06252]
- TNN (101555915): tenascin [K06252]
- IBSP (101538018): integrin binding sialoprotein [K06253]
- TLN2 (101548427): talin-2 [K06271]
- TLN1 (101550897): talin-1 [K06271]
- ILK (101542545): integrin-linked kinase [K06272; EC 2.7.11.1]
- PARVB (101550079): beta-parvin [K06275]
- PARVG (101557067): gamma-parvin [K06275]
- PARVA (101558171): alpha-parvin isoform X2 [K06275]
- ITGAM (101550876): integrin alpha-M [K06461]
- ITGAX (101546916): integrin alpha-X [K06462]
- ITGB2 (101539217): integrin beta-2 [K06464]
- ITGA2B (101552061): integrin alpha-IIb [K06476]
- ITGA1 (101550678): integrin alpha-1 [K06480]
- ITGA2 (101551216): integrin alpha-2 [K06481]
- ITGA3 (101539335): integrin alpha-3 [K06482]
- ITGA4 (101550644): integrin alpha-4 [K06483]
- ITGA5 (101548089): LOW QUALITY PROTEIN: integrin alpha-5 [K06484]
- ITGA6 (101557845): integrin alpha-6 [K06485]
- ICAM3 (105943283): intercellular adhesion molecule 3 [K06486]
- ITGAV (101553309): LOW QUALITY PROTEIN: integrin alpha-V [K06487]
- ICAM1 (101549044): LOW QUALITY PROTEIN: intercellular adhesion molecule 1 [K06490]
- ITGB3 (101558008): integrin beta-3 [K06493]
- ICAM2 (101546407): intercellular adhesion molecule 2 [K06523]
- ITGAE (101554996): integrin alpha-E [K06524]
- ITGB4 (101557998): integrin beta-4 [K06525]
- VCAM1 (101545075): vascular cell adhesion protein 1 isoform X1 [K06527]
- ICAM4 (101540151): LOW QUALITY PROTEIN: intercellular adhesion molecule 4 [K06581]
- ITGA7 (101541486): integrin alpha-7 isoform X1 [K06583]
- ITGA8 (101551907): integrin alpha-8 isoform X1 [K06584]
- ITGA9 (101544896): integrin alpha-9 [K06585]
- ITGA10 (101543947): integrin alpha-10 [K06586]
- ITGA11 (101547463): LOW QUALITY PROTEIN: integrin alpha-11 [K06587]
- ITGB5 (101549452): integrin beta-5 [K06588]
- ITGB6 (101539245): integrin beta-6 [K06589]
- ITGB7 (101548087): integrin beta-7 [K06590]
- ITGB8 (101542925): integrin beta-8 [K06591]
- MADCAM1 (101550785): mucosal vascular addressin cell adhesion molecule 1 [K06779]
- NPNT (101558077): nephronectin [K06824]
- FBN1 (101550076): fibrillin-1 [K06825]
- MTOR (101554656): LOW QUALITY PROTEIN: serine/threonine-protein kinase mTOR [K07203; EC 2.7.11.1]
- RAC2 (101555118): ras-related C3 botulinum toxin substrate 2 [K07860]
- RAC3 (101553997): ras-related C3 botulinum toxin substrate 3 [K07861]
- COL9A1 (101543471): collagen type IX alpha [K08131]
- COL9A2 (101550006): collagen type IX alpha [K08131]
- COL9A3 (101553384): collagen type IX alpha [K08131]
- CCND2 (101541876): G1/S-specific cyclin-D2 [K10151]
- CCND3 (101541507): G1/S-specific cyclin-D3 [K10152]
- TGFB1 (101551346): transforming growth factor beta-1 [K13375]
- THBS1 (101549465): thrombospondin-1 [K16857]
- VEGFB (101549227): vascular endothelial growth factor B isoform X1 [K16858]
- PGF (101557525): placenta growth factor [K16859]
- FERMT1 (101538727): fermitin family homolog 1 [K17082]
- FERMT2 (101539211): fermitin family homolog 2 isoform X1 [K17083]
- FERMT3 (101548790): fermitin family homolog 3 isoform X2 [K17084]
- PDGFB (101547238): platelet-derived growth factor subunit B [K17386]
- COL2A1 (101538637): collagen type II alpha [K19719]
- NCK2 (101553982): NCK adaptor protein 2 [K19862]
- DMP1 (101546308): dentin matrix acidic phosphoprotein 1 [K23328]
- LIMS1 (101541667): LIM and senescent cell antigen-like-containing domain protein 1 isoform X1 [K23354]
- LIMS2 (101544156): LIM and senescent cell antigen-like-containing domain protein 2 isoform X2 [K23354]
- FRAS1 (101554499): extracelluar matrix protein FRAS1 [K23379]
- FREM2 (101553030): FRAS1-related extracelluar matrix protein 1/2 [K23380]
- DSPP (101546572): dentin sialophosphoprotein [K23573]
- FLNB (101536966): filamin-B isoform X1 [K27392]

The pathway described above: Integrin signaling - Sorex araneus (European shrew)
KEGG pathway sara04518
